MapMan bin: Vesicle trafficking > Golgi-ER retrograde trafficking > Coat protein I (COPI) coatomer machinery > coat protein complex > cargo adaptor F-subcomplex > subunit beta
Species: Lotus japonicus
Database: MapMan bin assignment (PLAZA 5.0)
Identifier: 22.2.1.1.4.1
Parent bin: Vesicle trafficking > Golgi-ER retrograde trafficking > Coat protein I (COPI) coatomer machinery > coat protein complex > cargo adaptor F-subcomplex

Genes assigned to this bin (1):
- Lj3g0008227
